# Polyketide sugar unit biosynthesis - Parvibaculum lavamentivorans
KEGG pathway pla00523
Organism: Parvibaculum lavamentivorans (Prokaryotes > Bacteria > Alphaproteobacteria > Parvibaculum)
The steps and any description are KEGG's general ones. This genome's genes are matched to them by orthology.
Class: Metabolism > Metabolism of terpenoids and polyketides

dTDP-L-Rha biosynthesis, Glc-1P => dTDP-L-Rha (module M00793, partly present)
(1) D-Glucose 1-phosphate => dTDP-glucose. dTTP + D-Glucose 1-phosphate <=> Diphosphate + dTDP-glucose (R02328, EC 2.7.7.24). Catalysed by glucose-1-phosphate thymidylyltransferase: Plav_3308.
(2) dTDP-glucose => dTDP-4-oxo-6-deoxy-D-glucose. dTDP-glucose <=> dTDP-4-oxo-6-deoxy-D-glucose + H2O (R06513, EC 4.2.1.46). Catalysed by dTDP-glucose 4,6-dehydratase: Plav_3306.
(3) dTDP-4-oxo-6-deoxy-D-glucose <=> dTDP-4-dehydro-beta-L-rhamnose (R06514, EC 5.1.3.13). Catalysed by dTDP-4-dehydrorhamnose 3,5-epimerase: Plav_3305, Plav_3351.
(4) dTDP-4-dehydro-beta-L-rhamnose => dTDP-L-rhamnose. Reaction R02777. No gene is listed for this step.

Compounds on the reference map, across all species
D-Glucose 1-phosphate; dTDP-4-dehydro-beta-L-rhamnose; dTDP-glucose; dTDP-6-deoxy-beta-L-talose; dTDP-L-rhamnose; dTDP-4-amino-4,6-dideoxy-D-glucose; dTDP-D-glucuronate; dTDP-3,4-dioxo-2,6-dideoxy-D-glucose; dTDP-D-fucose; dTDP-4-dimethylamino-4,6-dideoxy-5-C-methyl-D-allose; dTDP-4-oxo-5-C-methyl-L-rhamnose; dTDP-4-amino-4,6-dideoxy-5-C-methyl-D-allose; dTDP-4-oxo-6-deoxy-D-glucose; dTDP-3-oxo-6-deoxy-D-glucose; dTDP-3-oxo-4,6-dideoxy-D-glucose; dTDP-3-amino-3,4,6-trideoxy-D-glucose; dTDP-D-desosamine; dTDP-6-deoxy-D-allose; dTDP-3-methyl-4-oxo-2,6-dideoxy-L-allose; dTDP-L-mycarose; Maltol; dTDP-L-megosamine; dTDP-L-olivose; dTDP-L-oleandrose; dTDP-4-oxo-2,6-dideoxy-D-glucose; dTDP-3-amino-3,6-dideoxy-D-glucose; dTDP-4-oxo-6-deoxy-D-allose; dTDP-4-oxo-2,6-dideoxy-L-mannose; dTDP-4-oxo-2,6-dideoxy-D-allose; dTDP-D-mycaminose; dTDP-3-amino-2,3,6-trideoxy-4-keto-D-glucose; dTDP-5-dimethyl-L-lyxose; dTDP-3-oxo-2,6-dideoxy-D-glucose; dTDP-2,6-dideoxy-D-kanosamine; dTDP-D-angolosamine; dTDP-4-oxo-2,3,6-trideoxy-D-glucose; dTDP-4-amino-2,3,4,6-tetradeoxy-D-glucose; dTDP-D-forosamine; dTDP-3-methyl-4-oxo-2,6-dideoxy-D-glucose; dTDP-3-amino-3,6-dideoxy-alpha-D-galactopyranose; dTDP-3-dimethylamino-3,6-dideoxy-alpha-D-galactopyranose; dTDP-3-dehydro-6-deoxy-alpha-D-galactopyranose; dTDP-3-acetamido-3,6-dideoxy-alpha-D-galactopyranose; dTDP-alpha-D-fucofuranose; dTDP-3-O-methyl-4-oxo-2,6-dideoxy-L-mannose; dTDP-3-N,N-dimethylamino-2,3,6-trideoxy-4-keto-D-glucose; dTDP-3-N,N-dimethylamino-4-oxo-2,3,6-trideoxy-L-allose; dTDP-4-hydroxyamino-4,6-dideoxy-alpha-D-glucose; dTDP-4-deoxy-4-thio-alpha-D-digitoxose; dTDP-3-O-methyl-beta-L-rhamnose; dTDP-4-oxo-alpha-D-xylose; dTDP-4-oxo-2-deoxy-alpha-D-pentos-2-ene; dTDP-4-oxo-2-deoxy-beta-L-xylose; dTDP-4-amino-2,4-dideoxy-beta-L-xylose; dTDP-4-methylamino-2,4-dideoxy-beta-L-xylose; dTDP-4-ethylamino-3-O-methyl-2,4-dideoxy-L-threo-pentopyranose; dTDP-3-methyl-4-oxo-alpha-D-ribopyranose; dTDP-madurosamine

Related pathways
  Novobiocin biosynthesis; Amino sugar and nucleotide sugar metabolism; Streptomycin biosynthesis
